Organism: Cenchrus purpureus
Source: MapMan bin assignment (PLAZA 5.0)

Genes assigned to this bin (3):
- GWHGAORA055264
- GWHGAORA055249
- GWHGAORA026892

MapMan bin: Protein biosynthesis > ribosome biogenesis > rRNA biosynthesis > post-transcriptional rRNA modification > methylation > C/D small nucleolar ribonucleoprotein (snoRNP) rRNA methylation complex > component Snu13
Identifier: 17.1.1.2.1.5.4
Parent bin: Protein biosynthesis > ribosome biogenesis > rRNA biosynthesis > post-transcriptional rRNA modification > methylation > C/D small nucleolar ribonucleoprotein (snoRNP) rRNA methylation complex
